One subsystem of EMBL GEMs Aliagarivorans marinus DSM 23064, a genome-scale metabolic model of Aliagarivorans marinus DSM 23064: 4 reactions and 3 genes.
The model file names no subsystems; reactions are grouped by the subsystem or pathway that their identifiers have in BiGG, VMH, KEGG or MetaCyc, so a group may be only a fragment of its pathway.

- ATP + Deamino-NAD+ + L-Glutamine + H2O -> AMP + L-Glutamate + H+ + NAD+ + Diphosphate in the cytosol. Nicotinate-mononucleotide adenylyltransferase (EC 6.3.5.1), encoded by WP_026971742.1 or WP_035478934.1.
- H2O + NMN -> Phosphate + N Ribosylnicotinamide C11H15N2O5 in the cytosol. Nicotinamide ribonucleotide phosphohydrolase (EC 3.1.3.5), encoded by WP_026970286.1.
- H+ + Nicotinate + Alpha-D-Ribose 1-phosphate -> Phosphate + Nicotinate D-ribonucleoside in the cytosol. Nucleotide phosphatase (EC 2.4.2.1), no gene assigned.
- ATP + Nicotinate D-ribonucleoside -> ADP + H+ + Nicotinate D-ribonucleotide in the cytosol. Nicotinate D-ribonucleotide synthase (ATP) (EC 2.7.1.173), encoded by WP_026970286.1.

Genes: WP_026971742.1, WP_035478934.1, WP_026970286.1

Subsystem: NAD Metabolism